EMBL GEMs Enterococcus sulfureus ATCC 49903: Glycerophospholipid metabolism
Organism: Enterococcus sulfureus ATCC 49903
86 reactions and 11 genes.
The model file names no subsystems; reactions are grouped by the subsystem or pathway that their identifiers have in BiGG, VMH, KEGG or MetaCyc, so a group may be only a fragment of its pathway.

reaction | equation | compartment | EC | gene rule | PMID
Acyl-(acyl carrier protein):phosphate acyltransferase (C12:0) | Dodecanoyl-ACP (n-C12:0ACP) + H+ + Phosphate -> Acyl carrier protein + Dodecanoly-phosphate (n-C12:0) | cytosol | - | WP_016185965.1 | -
Acyl-phosphate:glycerol-3-phosphate acyltransferase (C12:0) | Dodecanoly-phosphate (n-C12:0) + Glycerol 3-phosphate -> 1-dodecanoyl-sn-glycerol 3-phosphate + H+ + Phosphate | cytosol | - | WP_016185350.1 | -
1-tetradecanoyl-sn-glycerol 3-phosphate O-acyltransferase (n-C12:0) | 1-dodecanoyl-sn-glycerol 3-phosphate + Dodecanoyl-ACP (n-C12:0ACP) -> Acyl carrier protein + 1,2-didodecanoyl-sn-glycerol 3-phosphate | cytosol | 2.3.1.51 | - | -
CDP-diacylglycerol synthetase (n-C12:0) | CTP + H+ + 1,2-didodecanoyl-sn-glycerol 3-phosphate -> CDP-1,2-didodecanoylglycerol + Diphosphate | cytosol | 2.7.7.41 | WP_016186516.1 | -
Phosphatidylserine syntase (n-C12:0) | CDP-1,2-didodecanoylglycerol + L-Serine -> CMP + H+ + Phosphatidylserine (didodecanoyl, n-C12:0) | cytosol | 2.7.8.8 | - | -
Phosphatidylserine decarboxylase (n-C12:0) | H+ + Phosphatidylserine (didodecanoyl, n-C12:0) -> CO2 + Phosphatidylethanolamine (didodecanoyl, n-C12:0) | cytosol | 4.1.1.65 | - | -
Phosphatidate phosphatase (n-C12:0) | H2O + 1,2-didodecanoyl-sn-glycerol 3-phosphate -> 1,2-Diacyl-sn-glycerol (didodecanoyl, n-C12:0) + Phosphate | cytosol | - | - | -
Diacylglycerol kinase (n-C12:0) | 1,2-Diacyl-sn-glycerol (didodecanoyl, n-C12:0) + ATP -> ADP + H+ + 1,2-didodecanoyl-sn-glycerol 3-phosphate | cytosol | - | WP_016185595.1 | -
Acyl-(acyl carrier protein):phosphate acyltransferase (C14:0) | H+ + Myristoyl-ACP (n-C14:0ACP) + Phosphate -> Acyl carrier protein + Tetradecanoyl-phosphate (n-C14:0) | cytosol | - | WP_016185965.1 | -
Acyl-phosphate:glycerol-3-phosphate acyltransferase (C14:0) | Glycerol 3-phosphate + Tetradecanoyl-phosphate (n-C14:0) -> 1-tetradecanoyl-sn-glycerol 3-phosphate + H+ + Phosphate | cytosol | - | WP_016185350.1 | -
1-tetradecanoyl-sn-glycerol 3-phosphate O-acyltransferase (n-C14:0) | 1-tetradecanoyl-sn-glycerol 3-phosphate + Myristoyl-ACP (n-C14:0ACP) -> Acyl carrier protein + 1,2-ditetradecanoyl-sn-glycerol 3-phosphate | cytosol | 2.3.1.51 | - | -
CDP-diacylglycerol synthetase (n-C14:0) | CTP + H+ + 1,2-ditetradecanoyl-sn-glycerol 3-phosphate -> CDP-1,2-ditetradecanoylglycerol + Diphosphate | cytosol | 2.7.7.41 | WP_016186516.1 | -
Phosphatidylserine syntase (n-C14:0) | CDP-1,2-ditetradecanoylglycerol + L-Serine -> CMP + H+ + Phosphatidylserine (ditetradecanoyl, n-C14:0) | cytosol | - | - | -
Phosphatidylserine decarboxylase (n-C14:0) | H+ + Phosphatidylserine (ditetradecanoyl, n-C14:0) -> CO2 + Phosphatidylethanolamine (ditetradecanoyl, n-C14:0) | cytosol | - | - | -
Phosphatidate phosphatase (n-C14:0) | H2O + 1,2-ditetradecanoyl-sn-glycerol 3-phosphate -> 1,2-Diacyl-sn-glycerol (ditetradecanoyl, n-C14:0) + Phosphate | cytosol | - | - | -
Diacylglycerol kinase (n-C14:0) | 1,2-Diacyl-sn-glycerol (ditetradecanoyl, n-C14:0) + ATP -> ADP + H+ + 1,2-ditetradecanoyl-sn-glycerol 3-phosphate | cytosol | - | WP_016185595.1 | -
Acyl-(acyl carrier protein):phosphate acyltransferase (C14:1) | H+ + Phosphate + Cis-tetradec-7-enoyl-[acyl-carrier protein] (n-C14:1) -> Acyl carrier protein + Tetradecanoyl-phosphate (n-C14:1) | cytosol | - | WP_016185965.1 | -
Acylphosphatase (C14:1) | H2O + Tetradecanoyl-phosphate (n-C14:1) -> 2 H+ + Phosphate + Tetradecenoate (n-C14:1) | cytosol | - | WP_016185295.1 | -
2-acyl-glycerophospho-ethanolamine acyltransferase (n-C14:1) | 2-Acyl-sn-glycero-3-phosphoethanolamine (n-C14:1) + ATP + Tetradecenoate (n-C14:1) -> AMP + Phosphatidylethanolamine (ditetradec-7-enoyl, n-C14:1) + Diphosphate | cytosol | - | - | -
Acyl-(acyl carrier protein):phosphate acyltransferase (C16:0) | H+ + Palmitoyl-ACP (n-C16:0ACP) + Phosphate -> Acyl carrier protein + Hexadecanoyl-phosphate (n-C16:0) | cytosol | - | WP_016185965.1 | -
Acyl-phosphate:glycerol-3-phosphate acyltransferase (C16:0) | Glycerol 3-phosphate + Hexadecanoyl-phosphate (n-C16:0) -> 1-hexadecanoyl-sn-glycerol 3-phosphate + H+ + Phosphate | cytosol | - | WP_016185350.1 | -
1-hexadecanoyl-sn-glycerol 3-phosphate O-acyltransferase (n-C16:0) | 1-hexadecanoyl-sn-glycerol 3-phosphate + Palmitoyl-ACP (n-C16:0ACP) -> Acyl carrier protein + 1,2-dihexadecanoyl-sn-glycerol 3-phosphate | cytosol | 2.3.1.51 | - | -
CDP-diacylglycerol synthetase (n-C16:0) | CTP + H+ + 1,2-dihexadecanoyl-sn-glycerol 3-phosphate -> CDP-1,2-dihexadecanoylglycerol + Diphosphate | cytosol | 2.7.7.41 | WP_016186516.1 | -
CDPPT160 | CDP-1,2-dihexadecanoylglycerol + Myo-Inositol -> CMP + H+ + Phosphatidyl 1D myo inositol | cytosol | - | - | -
Phosphatidylglycerol synthase (n-C16:0) | CDP-1,2-dihexadecanoylglycerol + Glycerol 3-phosphate -> CMP + H+ + Phosphatidylglycerophosphate (dihexadecanoyl, n-C16:0) | cytosol | 2.7.8.5 | - | -
Acyl-(acyl carrier protein):phosphate acyltransferase (C16:1) | H+ + Cis-hexadec-9-enoyl-[acyl-carrier protein] (n-C16:1) + Phosphate -> Acyl carrier protein + Hexadecanoyl-phosphate (n-C16:1) | cytosol | - | WP_016185965.1 | -
Acyl-phosphate:glycerol-3-phosphate acyltransferase (C16:1) | Glycerol 3-phosphate + Hexadecanoyl-phosphate (n-C16:1) -> 1-hexadec-9-enoyl-sn-glycerol 3-phosphate + H+ + Phosphate | cytosol | - | WP_016185350.1 | -
1-hexadec-7-enoyl-sn-glycerol 3-phosphate O-acyltransferase (n-C16:1) | 1-hexadec-9-enoyl-sn-glycerol 3-phosphate + Cis-hexadec-9-enoyl-[acyl-carrier protein] (n-C16:1) -> Acyl carrier protein + 1,2-dihexadec-9-enoyl-sn-glycerol 3-phosphate | cytosol | 2.3.1.51 | - | -
CDP-diacylglycerol synthetase (n-C16:1) | CTP + H+ + 1,2-dihexadec-9-enoyl-sn-glycerol 3-phosphate -> CDP-1,2-dihexadec-9-enoylglycerol + Diphosphate | cytosol | 2.7.7.41 | WP_016186516.1 | -
CDP-Diacylglycerol pyrophostatase (n-C16:1) | CDP-1,2-dihexadec-9-enoylglycerol + H2O -> CMP + 2 H+ + 1,2-dihexadec-9-enoyl-sn-glycerol 3-phosphate | cytosol | 3.6.1.26 | - | -
Phosphatidate phosphatase (n-C16:1) | H2O + 1,2-dihexadec-9-enoyl-sn-glycerol 3-phosphate -> 1,2-Diacyl-sn-glycerol (dihexadec-9-enoyl, n-C16:1) + Phosphate | cytosol | - | - | -
Diacylglycerol kinase (n-C16:1) | 1,2-Diacyl-sn-glycerol (dihexadec-9-enoyl, n-C16:1) + ATP -> ADP + H+ + 1,2-dihexadec-9-enoyl-sn-glycerol 3-phosphate | cytosol | - | WP_016185595.1 | -
Acyl-(acyl carrier protein):phosphate acyltransferase (C18:0) | H+ + Octadecanoyl-ACP (n-C18:0ACP) + Phosphate -> Acyl carrier protein + Octadecanoyl-phosphate (n-C18:0) | cytosol | - | WP_016185965.1 | -
Acyl-phosphate:glycerol-3-phosphate acyltransferase (C18:0) | Glycerol 3-phosphate + Octadecanoyl-phosphate (n-C18:0) -> 1-octadecanoyl-sn-glycerol 3-phosphate + H+ + Phosphate | cytosol | - | WP_016185350.1 | -
1-octadecanoyl-sn-glycerol 3-phosphate O-acyltransferase (n-C18:0) | 1-octadecanoyl-sn-glycerol 3-phosphate + Octadecanoyl-ACP (n-C18:0ACP) -> Acyl carrier protein + 1,2-dioctadecanoyl-sn-glycerol 3-phosphate | cytosol | 2.3.1.51 | - | -
CDP-diacylglycerol synthetase (n-C18:0) | CTP + H+ + 1,2-dioctadecanoyl-sn-glycerol 3-phosphate -> CDP-1,2-dioctadecanoylglycerol + Diphosphate | cytosol | 2.7.7.41 | WP_016186516.1 | -
Phosphatidylserine syntase (n-C18:0) | CDP-1,2-dioctadecanoylglycerol + L-Serine -> CMP + H+ + Phosphatidylserine (dioctadecanoyl, n-C18:0) | cytosol | 2.7.8.8 | - | -
Phosphatidylserine decarboxylase (n-C18:0) | H+ + Phosphatidylserine (dioctadecanoyl, n-C18:0) -> CO2 + Phosphatidylethanolamine (dioctadecanoyl, n-C18:0) | cytosol | 4.1.1.65 | - | -
Phosphatidate phosphatase (n-C18:0) | H2O + 1,2-dioctadecanoyl-sn-glycerol 3-phosphate -> 1,2-Diacyl-sn-glycerol (dioctadecanoyl, n-C18:0) + Phosphate | cytosol | - | - | -
Diacylglycerol kinase (n-C18:0) | 1,2-Diacyl-sn-glycerol (dioctadecanoyl, n-C18:0) + ATP -> ADP + H+ + 1,2-dioctadecanoyl-sn-glycerol 3-phosphate | cytosol | - | WP_016185595.1 | -
Acyl-(acyl carrier protein):phosphate acyltransferase (C18:1) | H+ + Cis-octadec-11-enoyl-[acyl-carrier protein] (n-C18:1) + Phosphate -> Acyl carrier protein + Octadecanoyl-phosphate (n-C18:1) | cytosol | - | WP_016185965.1 | -
Acyl-phosphate:glycerol-3-phosphate acyltransferase (C18:1) | Glycerol 3-phosphate + Octadecanoyl-phosphate (n-C18:1) -> 1-octadec-11-enoyl-sn-glycerol 3-phosphate + H+ + Phosphate | cytosol | - | WP_016185350.1 | -
1-octadec-7-enoyl-sn-glycerol 3-phosphate O-acyltransferase (n-C18:1) | 1-octadec-11-enoyl-sn-glycerol 3-phosphate + Cis-octadec-11-enoyl-[acyl-carrier protein] (n-C18:1) -> Acyl carrier protein + 1,2-dioctadec-11-enoyl-sn-glycerol 3-phosphate | cytosol | 2.3.1.51 | - | -
CDP-diacylglycerol synthetase (n-C18:1) | CTP + H+ + 1,2-dioctadec-11-enoyl-sn-glycerol 3-phosphate -> CDP-1,2-dioctadec-11-enoylglycerol + Diphosphate | cytosol | 2.7.7.41 | WP_016186516.1 | -
Phosphatidylserine syntase (n-C18:1) | CDP-1,2-dioctadec-11-enoylglycerol + L-Serine -> CMP + H+ + Phosphatidylserine (dioctadec-11-enoyl, n-C18:1) | cytosol | 2.7.8.8 | - | -
Phosphatidylserine decarboxylase (n-C18:1) | H+ + Phosphatidylserine (dioctadec-11-enoyl, n-C18:1) -> CO2 + Phosphatidylethanolamine (dioctadec-11-enoyl, n-C18:1) | cytosol | 4.1.1.65 | - | -
Phosphatidate phosphatase (n-C18:1) | H2O + 1,2-dioctadec-11-enoyl-sn-glycerol 3-phosphate -> 1,2-Diacyl-sn-glycerol (dioctadec-11-enoyl, n-C18:1) + Phosphate | cytosol | - | - | -
Diacylglycerol kinase (n-C18:1) | 1,2-Diacyl-sn-glycerol (dioctadec-11-enoyl, n-C18:1) + ATP -> ADP + H+ + 1,2-dioctadec-11-enoyl-sn-glycerol 3-phosphate | cytosol | - | WP_016185595.1 | -
Aldose reductase (acetol) | Acetol + H+ + NADH -> (R)-Propane-1,2-diol + NAD+ | cytosol | - | WP_016185589.1 | -
Diacylglycerol kinase (n-C16:0) | 1,2-Diacyl-sn-glycerol (dihexadecanoyl, n-C16:0) + ATP -> ADP + H+ + 1,2-dihexadecanoyl-sn-glycerol 3-phosphate | cytosol | 2.7.1.107 | WP_016185595.1 | -
Lysophospholipase L2 (2-acylglycerophosphotidate, n-C12:0) | 2-dodecanoyl-sn-glycerol 3-phosphate + H2O -> Dodecanoate (n-C12:0) + Glycerol 3-phosphate + 2 H+ | cytosol | 3.1.1.5 | - | -
Glycerol-3-phosphate acyltransferase (C12:0) | Dodecanoyl-ACP (n-C12:0ACP) + Glycerol 3-phosphate -> 1-dodecanoyl-sn-glycerol 3-phosphate + Acyl carrier protein | cytosol | 2.3.1.15 | WP_016185965.1 | -
Glycerol-3-phosphate acyltransferase (C14:0) | Glycerol 3-phosphate + Myristoyl-ACP (n-C14:0ACP) -> 1-tetradecanoyl-sn-glycerol 3-phosphate + Acyl carrier protein | cytosol | 2.3.1.15 | WP_016185965.1 | -
Glycerol-3-phosphate acyltransferase (C16:0) | Glycerol 3-phosphate + Palmitoyl-ACP (n-C16:0ACP) -> 1-hexadecanoyl-sn-glycerol 3-phosphate + Acyl carrier protein | cytosol | 2.3.1.15 | WP_016185350.1 or WP_016185965.1 | -
Glycerol-3-phosphate acyltransferase (C16:1) | Glycerol 3-phosphate + Cis-hexadec-9-enoyl-[acyl-carrier protein] (n-C16:1) -> 1-hexadec-9-enoyl-sn-glycerol 3-phosphate + Acyl carrier protein | cytosol | 2.3.1.15 | WP_016185350.1 or WP_016185965.1 | -
Glycerol-3-phosphate acyltransferase (C18:0) | Glycerol 3-phosphate + Octadecanoyl-ACP (n-C18:0ACP) -> 1-octadecanoyl-sn-glycerol 3-phosphate + Acyl carrier protein | cytosol | 2.3.1.15 | WP_016185350.1 or WP_016185965.1 | -
Glycerol-3-phosphate acyltransferase (C18:1) | Glycerol 3-phosphate + Cis-octadec-11-enoyl-[acyl-carrier protein] (n-C18:1) -> 1-octadec-11-enoyl-sn-glycerol 3-phosphate + Acyl carrier protein | cytosol | 2.3.1.15 | WP_016185350.1 or WP_016185965.1 | -
Glycerol-3-phosphate dehydrogenase (NAD) | Glycerol 3-phosphate + NAD+ <-> Dihydroxyacetone phosphate + H+ + NADH | cytosol | 1.1.1.94 | WP_016185263.1 | -
Glycerol 3 phosphate dehydrogenase  menaquinone 7 | Glycerol 3-phosphate + Menaquinone 7 -> Dihydroxyacetone phosphate + Menaquinol 7 | cytosol | - | WP_016184801.1 | -
Lysophospholipase L2 (2-acylglycerophosphotidate, n-C14:0) | 2-tetradecanoyl-sn-glycerol 3-phosphate + H2O -> Glycerol 3-phosphate + 2 H+ + Tetradecanoate (n-C14:0) | cytosol | 3.1.1.5 | - | -
Lysophospholipase L2 (2-acylglycerophosphotidate, n-C16:0) | 2-hexadecanoyl-sn-glycerol 3-phosphate + H2O -> Glycerol 3-phosphate + 2 H+ + Hexadecanoate (n-C16:0) | cytosol | 3.1.1.5 | - | -
2-acyl-glycerophospho-ethanolamine acyltransferase (n-C16:0) | 2-Acyl-sn-glycero-3-phosphoethanolamine (n-C16:0) + ATP + Hexadecanoate (n-C16:0) -> AMP + Phosphatidylethanolamine (dihexadecanoyl, n-C16:0) + Diphosphate | cytosol | 2.3.1.40 | - | -
Lysophospholipase L2 (2-acylglycerophosphotidate, n-C16:1) | 2-hexadec-9-enoyl-sn-glycerol 3-phosphate + H2O -> Glycerol 3-phosphate + 2 H+ + Hexadecenoate (n-C16:1) | cytosol | - | - | -
Lysophospholipase L2 (2-acylglycerophosphotidate, n-C18:0) | 2-octadecanoyl-sn-glycerol 3-phosphate + H2O -> Glycerol 3-phosphate + 2 H+ + Octadecanoate (n-C18:0) | cytosol | 3.1.1.5 | - | -
Lysophospholipase L2 (2-acylglycerophosphotidate, n-C18:1) | 2-octadec-11-enoyl-sn-glycerol 3-phosphate + H2O -> Glycerol 3-phosphate + 2 H+ + Octadecenoate (n-C18:1) | cytosol | - | - | -
Lysophospholipase L2 (2-acylglycerophosphoethanolamine, n-C12:0) | 2-Acyl-sn-glycero-3-phosphoethanolamine (n-C12:0) + H2O -> Dodecanoate (n-C12:0) + Sn-Glycero-3-phosphoethanolamine + H+ | cytosol | - | - | -
Glycerophosphodiester phosphodiesterase (Glycerophosphoethanolamine) | Sn-Glycero-3-phosphoethanolamine + H2O -> Ethanolamine + Glycerol 3-phosphate + H+ | cytosol | 3.1.4.46 | WP_016184514.1 or WP_016186110.1 | -
Lysophospholipase L2 (2-acylglycerophosphoethanolamine, n-C14:0) | 2-Acyl-sn-glycero-3-phosphoethanolamine (n-C14:0) + H2O -> Sn-Glycero-3-phosphoethanolamine + H+ + Tetradecanoate (n-C14:0) | cytosol | - | - | -
Lysophospholipase L2 (2-acylglycerophosphoethanolamine, n-C18:0) | 2-Acyl-sn-glycero-3-phosphoethanolamine (n-C18:0) + H2O -> Sn-Glycero-3-phosphoethanolamine + H+ + Octadecanoate (n-C18:0) | cytosol | 3.1.1.5 | WP_016185046.1 | -
Lysophospholipase L2 (2-acylglycerophosphoethanolamine, n-C18:1) | 2-Acyl-sn-glycero-3-phosphoethanolamine (n-C18:1) + H2O -> Sn-Glycero-3-phosphoethanolamine + H+ + Octadecenoate (n-C18:1) | cytosol | - | - | -
Lysophospholipase L2 (2-acylglycerophosphoglycerol, n-C16:0) | 2-Acyl-sn-glycero-3-phosphoglycerol (n-C16:0) + H2O -> Glycerophosphoglycerol + H+ + Hexadecanoate (n-C16:0) | cytosol | - | - | -
Glycerophosphodiester phosphodiesterase (Glycerophosphoglycerol) | Glycerophosphoglycerol + H2O -> Glycerol + Glycerol 3-phosphate + H+ | cytosol | 3.1.4.46 | WP_016184514.1 or WP_016186110.1 | -
Phosphatidylglycerol phosphate phosphatase (periplasm, n-C16:0) | H2O + Phosphatidylglycerophosphate (dihexadecanoyl, n-C16:0) -> Phosphatidylglycerol (dihexadecanoyl, n-C16:0) + Phosphate | periplasm | 3.1.3.27 | - | -
Phospholipase A1 (phosphatidylglycerol, n-C16:0) (periplasm) | H2O + Phosphatidylglycerol (dihexadecanoyl, n-C16:0) -> 2-Acyl-sn-glycero-3-phosphoglycerol (n-C16:0) + H+ + Hexadecanoate (n-C16:0) | periplasm | - | - | -
Phospholipase A1 (phosphatidate, n-C12:0) (periplasm) | H2O + 1,2-didodecanoyl-sn-glycerol 3-phosphate -> 2-dodecanoyl-sn-glycerol 3-phosphate + Dodecanoate (n-C12:0) | periplasm | 3.1.1.32 | - | -
Phospholipase A1 (phosphatidate, n-C14:0) (periplasm) | H2O + 1,2-ditetradecanoyl-sn-glycerol 3-phosphate -> 2-tetradecanoyl-sn-glycerol 3-phosphate + Tetradecanoate (n-C14:0) | periplasm | 3.1.1.32 | - | -
Phospholipase A1 (phosphatidate, n-C16:0) (periplasm) | H2O + 1,2-dihexadecanoyl-sn-glycerol 3-phosphate -> 2-hexadecanoyl-sn-glycerol 3-phosphate + Hexadecanoate (n-C16:0) | periplasm | 3.1.1.32 | - | -
Phospholipase A1 (phosphatidate, n-C16:1) (periplasm) | H2O + 1,2-dihexadec-9-enoyl-sn-glycerol 3-phosphate -> 2-hexadec-9-enoyl-sn-glycerol 3-phosphate + Hexadecenoate (n-C16:1) | periplasm | - | - | -
Phospholipase A1 (phosphatidate, n-C18:0) (periplasm) | H2O + 1,2-dioctadecanoyl-sn-glycerol 3-phosphate -> 2-octadecanoyl-sn-glycerol 3-phosphate + Octadecanoate (n-C18:0) | periplasm | 3.1.1.32 | - | -
Phospholipase A1 (phosphatidate, n-C18:1) (periplasm) | H2O + 1,2-dioctadec-11-enoyl-sn-glycerol 3-phosphate -> 2-octadec-11-enoyl-sn-glycerol 3-phosphate + Octadecenoate (n-C18:1) | periplasm | - | - | -
Phospholipase A1 (phosphatidylethanolamine, n-C12:0) (periplasm) | H2O + Phosphatidylethanolamine (didodecanoyl, n-C12:0) -> 2-Acyl-sn-glycero-3-phosphoethanolamine (n-C12:0) + Dodecanoate (n-C12:0) + H+ | periplasm | - | - | -
Phospholipase A1 (phosphatidylethanolamine, n-C14:0) (periplasm) | H2O + Phosphatidylethanolamine (ditetradecanoyl, n-C14:0) -> 2-Acyl-sn-glycero-3-phosphoethanolamine (n-C14:0) + H+ + Tetradecanoate (n-C14:0) | periplasm | - | - | -
Phospholipase A1 (phosphatidylethanolamine, n-C14:1) (periplasm) | H2O + Phosphatidylethanolamine (ditetradec-7-enoyl, n-C14:1) -> 2-Acyl-sn-glycero-3-phosphoethanolamine (n-C14:1) + H+ + Tetradecenoate (n-C14:1) | periplasm | - | - | -
Phospholipase A1 (phosphatidylethanolamine, n-C16:0) (periplasm) | H2O + Phosphatidylethanolamine (dihexadecanoyl, n-C16:0) -> 2-Acyl-sn-glycero-3-phosphoethanolamine (n-C16:0) + H+ + Hexadecanoate (n-C16:0) | periplasm | 3.1.1.32 | - | -
Phospholipase A1 (phosphatidylethanolamine, n-C18:0) (periplasm) | H2O + Phosphatidylethanolamine (dioctadecanoyl, n-C18:0) -> 2-Acyl-sn-glycero-3-phosphoethanolamine (n-C18:0) + H+ + Octadecanoate (n-C18:0) | periplasm | 3.1.1.32 | - | -
Phospholipase A1 (phosphatidylethanolamine, n-C18:1) (periplasm) | H2O + Phosphatidylethanolamine (dioctadec-11-enoyl, n-C18:1) -> 2-Acyl-sn-glycero-3-phosphoethanolamine (n-C18:1) + H+ + Octadecenoate (n-C18:1) | periplasm | - | - | -